Riboflavin metabolism - Pantoea anthophila
KEGG pathway pano00740
Organism: Pantoea anthophila (Prokaryotes > Bacteria > Enterobacteria > Pantoea)
Projected from a reference pathway through KEGG orthologs, so not all of it need apply to this organism.
Class: Metabolism > Metabolism of cofactors and vitamins

## Riboflavin biosynthesis, plants and bacteria, GTP => riboflavin/FMN/FAD (module M00125, complete in this genome)
(1) GTP => 2,5-Diamino-6-(5-phospho-D-ribosylamino)pyrimidin-4(3H)-one. GTP + 4 H2O <=> Formate + 2,5-Diamino-6-(5-phospho-D-ribosylamino)pyrimidin-4(3H)-one + 2 Orthophosphate (R00425, EC 3.5.4.25). Catalysed by GTP cyclohydrolase II: ribA (OJ965_11125).
(2) 2,5-Diamino-6-(5-phospho-D-ribosylamino)pyrimidin-4(3H)-one => 5-Amino-6-(5'-phosphoribosylamino)uracil. 2,5-Diamino-6-(5-phospho-D-ribosylamino)pyrimidin-4(3H)-one + H2O <=> 5-Amino-6-(5'-phosphoribosylamino)uracil + Ammonia (R03459, EC 3.5.4.26). Catalysed by diaminohydroxyphosphoribosylaminopyrimidine deaminase / 5-amino-6-(5-phosphoribosylamino)uracil reductase: ribD (OJ965_16555).
(3) 5-Amino-6-(5'-phosphoribosylamino)uracil => 5-Amino-6-(5'-phospho-D-ribitylamino)uracil. 5-Amino-6-(5'-phospho-D-ribitylamino)uracil + NADP+ <=> 5-Amino-6-(5'-phosphoribosylamino)uracil + NADPH + H+ (R03458, EC 1.1.1.193). Catalysed by diaminohydroxyphosphoribosylaminopyrimidine deaminase / 5-amino-6-(5-phosphoribosylamino)uracil reductase: ribD.
(4) 5-Amino-6-(5'-phospho-D-ribitylamino)uracil => 5-Amino-6-(1-D-ribitylamino)uracil. 5-Amino-6-(5'-phospho-D-ribitylamino)uracil + H2O <=> 5-Amino-6-(1-D-ribitylamino)uracil + Orthophosphate (R07280, EC 3.1.3.104). Catalysed by FMN hydrolase / 5-amino-6-(5-phospho-D-ribitylamino)uracil phosphatase: OJ965_15960; FMN hydrolase / 5-amino-6-(5-phospho-D-ribitylamino)uracil phosphatase: yigB (OJ965_20075).
(5) New starting compound: D-Ribulose 5-phosphate => L-3,4-Dihydroxybutan-2-one 4-phosphate. D-Ribulose 5-phosphate <=> L-3,4-Dihydroxybutan-2-one 4-phosphate + Formate (R07281, EC 4.1.99.12). Catalysed by 3,4-dihydroxy 2-butanone 4-phosphate synthase: ribB (OJ965_05650).
(6) 5-Amino-6-(1-D-ribitylamino)uracil + L-3,4-Dihydroxybutan-2-one 4-phosphate => 6,7-Dimethyl-8-(D-ribityl)lumazine. 5-Amino-6-(1-D-ribitylamino)uracil + L-3,4-Dihydroxybutan-2-one 4-phosphate <=> 6,7-Dimethyl-8-(D-ribityl)lumazine + 2 H2O + Orthophosphate (R04457, EC 2.5.1.78). Catalysed by 6,7-dimethyl-8-ribityllumazine synthase: ribE (OJ965_16550), OJ965_01340.
(7) 6,7-Dimethyl-8-(D-ribityl)lumazine => Riboflavin. 2 6,7-Dimethyl-8-(D-ribityl)lumazine <=> Riboflavin + 5-Amino-6-(1-D-ribitylamino)uracil (R00066, EC 2.5.1.9). Catalysed by riboflavin synthase: OJ965_12625.
(8) Riboflavin => FMN. ATP + Riboflavin <=> ADP + FMN (R00549, EC 2.7.1.26). Catalysed by riboflavin kinase / FMN adenylyltransferase: ribF (OJ965_17935).
(9) FMN => FAD. ATP + FMN <=> Diphosphate + FAD (R00161, EC 2.7.7.2). Catalysed by riboflavin kinase / FMN adenylyltransferase: ribF.

## Further reactions
- FMN => Riboflavin. FMN + H2O <=> Riboflavin + Orthophosphate (R00548, EC 3.1.3.102, 3.1.3.2). Catalysed by 4-phytase / acid phosphatase: OJ965_16610; FMN hydrolase / 5-amino-6-(5-phospho-D-ribitylamino)uracil phosphatase: OJ965_15960; FMN hydrolase / 5-amino-6-(5-phospho-D-ribitylamino)uracil phosphatase: yigB.
- Riboflavin => Reduced riboflavin. Reduced riboflavin + NADP+ <=> Riboflavin + NADPH + H+ (R05707, EC 1.5.1.41). Catalysed by NAD(P)H-flavin reductase: fre (OJ965_19915).
- FMN => Reduced FMN. Reduced FMN + NAD+ <=> FMN + NADH + H+ (R05705, EC 1.5.1.39, 1.5.1.41). Catalysed by NAD(P)H-flavin reductase: fre; FMN reductase [NAD(P)H]: OJ965_00620.
- Dimethylallyl phosphate + Reduced FMN => Prenylated FMNH2. Dimethylallyl phosphate + Reduced FMN <=> Prenylated FMNH2 + Orthophosphate (R11225, EC 2.5.1.129). Catalysed by flavin prenyltransferase: OJ965_08305.
- FMN => Reduced FMN. Reduced FMN + NADP+ <=> FMN + NADPH + H+ (R05706, EC 1.5.1.38, 1.5.1.39). Catalysed by FMN reductase: ssuE (OJ965_14550); FMN reductase [NAD(P)H]: OJ965_00620.
- Riboflavin => Reduced riboflavin. Reduced riboflavin + NAD+ <=> Riboflavin + NADH + H+ (R09750, EC 1.5.1.41). Catalysed by NAD(P)H-flavin reductase: fre.
- Dimethylallyl diphosphate => Dimethylallyl phosphate. Dimethylallyl diphosphate + H2O <=> Dimethylallyl phosphate + Orthophosphate (R12896, EC 3.6.1.-). Catalysed by ADP-ribose diphosphatase: nudF (OJ965_05675); phosphatase NudJ: OJ965_13725.
- Prenol => Dimethylallyl phosphate. Prenol + ATP <=> Dimethylallyl phosphate + ADP (R12897, EC 2.7.1.-). Catalysed by hydroxyethylthiazole kinase: thiM (OJ965_08890).

## Compounds on the reference map, across all species
FAD; GTP; FMN; D-Ribulose 5-phosphate; Dimethylallyl diphosphate; Riboflavin; Ribitol; Reduced riboflavin; 5-Amino-6-(5'-phosphoribosylamino)uracil; 2,5-Diamino-6-(5-phospho-D-ribosylamino)pyrimidin-4(3H)-one; FADH2; Prenol; Lumichrome; Reduced FMN; Dimethylbenzimidazole; 6,7-Dimethyl-8-(D-ribityl)lumazine; 5-Amino-6-(5'-phospho-D-ribitylamino)uracil; 5-Amino-6-(1-D-ribitylamino)uracil; 7-Hydroxy-6-methyl-8-ribityllumazine; L-3,4-Dihydroxybutan-2-one 4-phosphate; 2-Amino-5-formylamino-6-(5-phospho-D-ribosylamino)pyrimidin-4(3H)-one; 2,5-Diamino-6-(5-phospho-D-ribitylamino)pyrimidin-4(3H)-one; Dimethylallyl phosphate; Prenylated FMNH2

## Modules complete in this genome
- Riboflavin biosynthesis, plants and bacteria, GTP => riboflavin/FMN/FAD (M00125)

## Related pathways
- Pentose phosphate pathway; Pentose and glucuronate interconversions; Purine metabolism; Porphyrin metabolism; Terpenoid backbone biosynthesis
